Lipid metabolism > galactolipid and sulfolipid biosynthesis > UDP-sulfoquinovose synthase
Helianthus annuus, MapMan bin assignment (PLAZA 5.0)

Identifier: 5.3.6
Parent bin: Lipid metabolism > galactolipid and sulfolipid biosynthesis

Genes assigned to this bin (1):
- HanXRQChr06g0173891
